Glutamate metabolism in Lactobacillus ruminis ERR2221355
Subsystem of AGORA2 Lactobacillus ruminis ERR2221355, a genome-scale metabolic model of Lactobacillus ruminis ERR2221355, version 2.01. It holds 4 reactions and 5 genes.
Reactions are grouped by the subsystem they have in other AGORA2 strains.

reaction | equation | compartment | EC | gene rule | PMID
GLUR: glutamate racemase | D-Glutamate <-> L-glutamate | cytoplasm | 5.1.1.3 | ERR2221355.contigs.RAST.CDS.2113 | -
GLNS: Glutamine Synthetase | ATP + L-glutamate + Ammonium -> ADP + L-glutamine + proton + hydrogenphosphate | cytoplasm | 6.3.1.2 | ERR2221355.contigs.RAST.CDS.1947 | -
GLUOX: L-Glutamate:NADP+ oxidoreductase (transaminating) | 2 L-glutamate + Nicotinamide adenine dinucleotide phosphate <-> 2-Oxoglutarate + L-glutamine + proton + Nicotinamide adenine dinucleotide phosphate - reduced | cytoplasm | 1.4.1.13 | ERR2221355.contigs.RAST.CDS.1288 and ERR2221355.contigs.RAST.CDS.1289 | -
GLUDy: glutamate dehydrogenase (NADP) | L-glutamate + Water + Nicotinamide adenine dinucleotide phosphate <-> 2-Oxoglutarate + proton + Nicotinamide adenine dinucleotide phosphate - reduced + Ammonium | cytoplasm | 1.4.1.4 | ERR2221355.contigs.RAST.CDS.62 | -

Genes: ERR2221355.contigs.RAST.CDS.1947, ERR2221355.contigs.RAST.CDS.62, ERR2221355.contigs.RAST.CDS.1288, ERR2221355.contigs.RAST.CDS.1289, ERR2221355.contigs.RAST.CDS.2113